Alanine, aspartate and glutamate metabolism in Mycobacterium simulans
Subsystem of 627089.4 (emmamglass/ProbioticsAndWomensHealth), a genome-scale metabolic model of Mycobacterium simulans. It holds 23 reactions and 36 genes.
The model file names no subsystems; reactions are grouped by the subsystem or pathway that their identifiers have in BiGG, VMH, KEGG or MetaCyc, so a group may be only a fragment of its pathway.
Gene identifiers with a prefix, such as mhad:B586_07530, appear to be sequence matches in KEGG and can belong to other species.

- 1-Pyrroline-5-carboxylate + 2 H2O + NADP <=> NADPH + L-Glutamate + H+ in the cytosol. (S)-1-Pyrroline-5-Carboxylate:Nadp+ Oxidoreductase (EC 1.5.1.12), encoded by mhad:B586_07530 or stan:STA3757_27680.
- L-Glutamine + D-fructose-6-phosphate <=> D-Glucosamine phosphate + L-Glutamate in the cytosol. Glucosamine--Fructose-6-Phosphate Aminotransferase (Isomerizing) (EC 2.6.1.16), encoded by avt:NCTC3438_00477 or mkn:MKAN_20135.
- L-Aspartate + 2-Oxoglutarate <=> L-Glutamate + Oxaloacetate in the cytosol. 2-oxoglutarate-glutamate aminotransferase (EC 2.6.1.1), encoded by dmr:Deima_3079.
- NADP + 2 L-Glutamate <=> NADPH + 2-Oxoglutarate + L-Glutamine + H+ in the cytosol. GOGAT (EC 1.4.1.13), encoded by fia:NA23_10135 or tao:THIAE_01445 or mkn:MKAN_14440 or mul:MUL_5036.
- H2O + NADP + L-Glutamate <=> NH3 + NADPH + 2-Oxoglutarate + H+ in the cytosol. Glutamate Dehydrogenase 2 (EC 1.4.1.3, 1.4.1.4), encoded by fia:NA23_10135 or tao:THIAE_01445 or mkn:MKAN_14440 or mul:MUL_5036.
- H2O + NAD + L-Glutamate <=> NADH + NH3 + 2-Oxoglutarate + H+ in the cytosol. L-Glutamate:NAD+ oxidoreductase (deaminating) (EC 1.4.1.2, 1.4.1.3, 1.4.1.4), encoded by mkn:MKAN_05530.
- 2-Oxoglutaramate + H2O <=> NH3 + 2-Oxoglutarate in the cytosol. 2-Oxoglutaramate amidohydrolase (EC 3.5.1.-, 3.5.1.111, 3.5.1.3), encoded by hgn:E6W36_08880 or mema:MMAB1_0883.
- 2-Oxoglutarate + L-Alanine <=> Pyruvate + L-Glutamate in the cytosol. ALT (EC 2.6.1.2), encoded by mhad:B586_00640.
- H2O + NAD + L-Alanine <=> NADH + NH3 + Pyruvate + H+ in the cytosol. L-Alanine:NAD+ oxidoreductase (deaminating) (EC 1.4.1.1), encoded by mhad:B586_14935.
- ATP + NH3 + L-Glutamate => ADP + Phosphate + L-Glutamine + H+ in the cytosol. Glutamate-Ammonia Ligase (EC 6.3.1.2), encoded by mce:MCAN_28821 or mtu:Rv2222c or mav:MAV_2829 or mhad:B586_10070.
- H2O + L-Glutamine => NH3 + L-Glutamate in the cytosol. GLUN (EC 3.5.1.2, 3.5.1.38, 6.3.5.4), encoded by mkn:MKAN_26610 or haxi:HAALTHF_04080n or fsy:FsymDg_3316 or mkn:MKAN_26615 or mte:CCDC5079_1283.
- 2 H2O + NAD + 1-Pyrroline-5-carboxylate <=> NADH + L-Glutamate + H+ in the cytosol. 1-Pyrroline-5-Carboxylate Dehydrogenase (EC 1.5.1.12), encoded by mhad:B586_07530 or stan:STA3757_27680.
- L-Glutamate + H+ => CO2 + GABA in the cytosol. GLUDC (EC 4.1.1.15), encoded by mhad:B586_18250.
- 2-Oxoglutarate + GABA <=> L-Glutamate + 4-Oxobutanoate in the cytosol. Gaba Transaminase (EC 2.6.1.19), encoded by mshg:MSG_01956.
- 4-Oxobutanoate + H2O + NADP <=> NADPH + Succinate + 2 H+ in the cytosol. Succinate-Semialdehyde Dehydrogenase (Nad(P)+) (EC 1.2.1.16, 1.2.1.79), encoded by mcz:BN45_10257 or mce:MCAN_17421.
- H2O + NAD + 4-Oxobutanoate <=> NADH + Succinate + 2 H+ in the cytosol. Succinate-semialdehyde dehydrogenase (EC 1.2.1.16, 1.2.1.24), encoded by mcz:BN45_10257 or mce:MCAN_17421.
- H2O + ATP + L-Aspartate + L-Glutamine => PPi + AMP + L-Glutamate + 2 H+ + L-Asparagine in the cytosol. AS (EC 6.3.5.4), encoded by mfj:MFLOJ_01170.
- L-Asparagine + H2O => NH3 + L-Aspartate in the cytosol. ASNN (EC 3.5.1.1, 3.5.1.38), encoded by slau:SLA_1544 or mid:MIP_04548.
- L-Aspartate <=> NH3 + Fumarate in the cytosol. L-Aspartate ammonia-lyase (EC 3.5.1.38, 4.3.1.1), encoded by nev:NTE_00759 or ial:IALB_2646.
- L-Argininosuccinate <=> L-Arginine + Fumarate in the cytosol. 2-(Nomega-L-arginino)succinate arginine-lyase (fumarate-forming) (EC 4.3.2.1), encoded by mcx:BN42_21587 or rga:RGR602_PB00322.
- ATP + L-Aspartate + Citrulline => PPi + AMP + 2 H+ + L-Argininosuccinate in the cytosol. ARGSS (EC 6.3.4.5), encoded by mhad:B586_12480.
- H2O + O2 + L-Aspartate => NH3 + H2O2 + Oxaloacetate in the cytosol. L-ASPARTATE-OXIDASE-RXN (EC 1.4.3.16, 1.4.3.2), encoded by mtb:TBMG_02399.
- 2-Oxosuccinamate + H2O <=> NH3 + Oxaloacetate in the cytosol. 2-Oxosuccinamate amidohydrolase (EC 3.5.1.-, 3.5.1.3), encoded by hgn:E6W36_08880 or mema:MMAB1_0883.